MapMan bin: Protein homeostasis > protein quality control > ribosome-associated chaperone activities
Species: Amborella trichopoda
Database: MapMan bin assignment (PLAZA 5.0)
Identifier: 19.1.2
Parent bin: Protein homeostasis > protein quality control
Child terms with annotated genes: Protein homeostasis > protein quality control > ribosome-associated chaperone activities > NAC chaperone heterodimer (3); Protein homeostasis > protein quality control > ribosome-associated chaperone activities > co-chaperone (Jjj1) (1); Protein homeostasis > protein quality control > ribosome-associated chaperone activities > co-chaperone (ZRF) (1)

Protein homeostasis > protein quality control > ribosome-associated chaperone activities > NAC chaperone heterodimer (3):
ATR0579G004, ATR0618G346, ATR0782G117

Protein homeostasis > protein quality control > ribosome-associated chaperone activities > co-chaperone (Jjj1) (1):
ATR0064G112

Protein homeostasis > protein quality control > ribosome-associated chaperone activities > co-chaperone (ZRF) (1):
ATR1096G014
